A KEGG organism pathway
Organism: Plantactinospora sp. BB1 (Prokaryotes > Bacteria > Actinomycetota > Plantactinospora)
Projected from a reference pathway through KEGG orthologs, so not all of it need apply to this organism.

[Reaction sequence 1]
Step 1: 5-Phospho-alpha-D-ribose 1-diphosphate <=> 1-(5-Phospho-D-ribosyl)-ATP. 1-(5-Phospho-D-ribosyl)-ATP + Diphosphate <=> ATP + 5-Phospho-alpha-D-ribose 1-diphosphate (R01071, EC 2.4.2.17). Catalysed by ATP phosphoribosyltransferase: C6W10_31895.
Step 2: 1-(5-Phospho-D-ribosyl)-ATP => Phosphoribosyl-AMP. 1-(5-Phospho-D-ribosyl)-ATP + H2O <=> Phosphoribosyl-AMP + Diphosphate (R04035, EC 3.6.1.31). Catalysed by phosphoribosyl-ATP pyrophosphohydrolase: C6W10_31900.
Step 3: Phosphoribosyl-AMP => 5-(5-Phospho-D-ribosylaminoformimino)-1-(5-phosphoribosyl)-imidazole-4-carboxamide. Phosphoribosyl-AMP + H2O <=> 5-(5-Phospho-D-ribosylaminoformimino)-1-(5-phosphoribosyl)-imidazole-4-carboxamide (R04037, EC 3.5.4.19). Catalysed by phosphoribosyl-AMP cyclohydrolase: C6W10_25870.
Step 4: 5-(5-Phospho-D-ribosylaminoformimino)-1-(5-phosphoribosyl)-imidazole-4-carboxamide <=> N-(5'-Phospho-D-1'-ribulosylformimino)-5-amino-1-(5''-phospho-D-ribosyl)-4-imidazolecarboxamide (R04640, EC 5.3.1.16). Catalysed by phosphoribosyl isomerase A: C6W10_26055.
Step 5: N-(5'-Phospho-D-1'-ribulosylformimino)-5-amino-1-(5''-phospho-D-ribosyl)-4-imidazolecarboxamide => D-erythro-1-(Imidazol-4-yl)glycerol 3-phosphate. N-(5'-Phospho-D-1'-ribulosylformimino)-5-amino-1-(5''-phospho-D-ribosyl)-4-imidazolecarboxamide + L-Glutamine <=> D-erythro-1-(Imidazol-4-yl)glycerol 3-phosphate + 1-(5'-Phosphoribosyl)-5-amino-4-imidazolecarboxamide + L-Glutamate (R04558, EC 4.3.2.10). Catalysed by imidazole glycerol-phosphate synthase subunit HisF: C6W10_26050; imidazole glycerol-phosphate synthase subunit HisH: C6W10_26065.
Step 6: D-erythro-1-(Imidazol-4-yl)glycerol 3-phosphate => 3-(Imidazol-4-yl)-2-oxopropyl phosphate. D-erythro-1-(Imidazol-4-yl)glycerol 3-phosphate <=> 3-(Imidazol-4-yl)-2-oxopropyl phosphate + H2O (R03457, EC 4.2.1.19). Catalysed by imidazoleglycerol-phosphate dehydratase: C6W10_26070.
Step 7: 3-(Imidazol-4-yl)-2-oxopropyl phosphate <=> L-Histidinol phosphate. L-Histidinol phosphate + 2-Oxoglutarate <=> 3-(Imidazol-4-yl)-2-oxopropyl phosphate + L-Glutamate (R03243, EC 2.6.1.9). Catalysed by histidinol-phosphate aminotransferase: hisC (C6W10_07545), C6W10_26075, C6W10_35365.
Step 8: L-Histidinol phosphate => L-Histidinol. L-Histidinol phosphate + H2O <=> L-Histidinol + Orthophosphate (R03013, EC 3.1.3.15). Catalysed by histidinol-phosphatase: hisN (C6W10_10645), C6W10_18810.
Step 9: L-Histidinol => L-Histidinal. L-Histidinol + NAD+ <=> L-Histidinal + NADH + H+ (R03012, EC 1.1.1.23). Catalysed by histidinol dehydrogenase: hisD (C6W10_26080).
Step 10: L-Histidinal => L-Histidine. L-Histidinal + H2O + NAD+ <=> L-Histidine + NADH + H+ (R01163, EC 1.1.1.23). Catalysed by histidinol dehydrogenase: hisD.

[Reaction sequence 2 (genes listed for only part of it)]
Step 1: L-Glutamate + L-Cysteine => gamma-L-Glutamyl-L-cysteine. ATP + L-Glutamate + L-Cysteine <=> ADP + Orthophosphate + gamma-L-Glutamyl-L-cysteine (R00894, EC 6.3.2.2). Catalysed by glutamate---cysteine ligase: egtA (C6W10_01065).
Step 2: New starting compound: L-Histidine => Hercynine. L-Histidine + 3 S-Adenosyl-L-methionine + H+ <=> Hercynine + 3 S-Adenosyl-L-homocysteine (R01169, EC 2.1.1.44). Catalysed by L-histidine Nalpha-methyltransferase: egtD (C6W10_01050).
Step 3: gamma-L-Glutamyl-L-cysteine + Hercynine => gamma-L-Glutamyl-S-(hercyn-2-yl)-L-cysteine S-oxide. Hercynine + gamma-L-Glutamyl-L-cysteine + Oxygen <=> gamma-L-Glutamyl-S-(hercyn-2-yl)-L-cysteine S-oxide + H2O (R11013, EC 1.14.99.50). Catalysed by gamma-glutamyl hercynylcysteine S-oxide synthase: C6W10_01060.
Step 4: gamma-L-Glutamyl-S-(hercyn-2-yl)-L-cysteine S-oxide => S-(Hercyn-2-yl)-L-cysteine S-oxide. gamma-L-Glutamyl-S-(hercyn-2-yl)-L-cysteine S-oxide + H2O <=> S-(Hercyn-2-yl)-L-cysteine S-oxide + L-Glutamate (R11021, EC 3.5.1.118). Catalysed by gamma-glutamyl hercynylcysteine S-oxide hydrolase: egtC (C6W10_01055).
Step 5: S-(Hercyn-2-yl)-L-cysteine S-oxide => Ergothioneine. Reaction R11023. No gene is listed for this step.

[Reaction sequence 3 (genes listed for only part of it)]
Step 1: L-Histidine => Urocanate. L-Histidine <=> Urocanate + Ammonia (R01168, EC 4.3.1.3). Catalysed by histidine ammonia-lyase: hutH (C6W10_12400).
Step 2: Urocanate => 4-Imidazolone-5-propanoate. 4-Imidazolone-5-propanoate <=> Urocanate + H2O (R02914, EC 4.2.1.49). Catalysed by urocanate hydratase: C6W10_12420.
Step 3: 4-Imidazolone-5-propanoate => N-Formimino-L-glutamate. 4-Imidazolone-5-propanoate + H2O <=> N-Formimino-L-glutamate (R02288, EC 3.5.2.7). Catalysed by imidazolonepropionase: C6W10_12405.
Step 4: N-Formimino-L-glutamate => N-Formyl-L-glutamate. Reaction R02286. No gene is listed for this step.
Step 5: N-Formyl-L-glutamate => L-Glutamate. Reaction R00525. No gene is listed for this step.

[Further reactions]
- Imidazole-4-acetaldehyde => Imidazole-4-acetate. Imidazole-4-acetaldehyde + NAD+ + H2O <=> Imidazole-4-acetate + NADH + H+ (R04065, EC 1.2.1.3). Catalysed by aldehyde dehydrogenase (NAD+): C6W10_09700, C6W10_21140.

The pathway described above: Histidine metabolism - Plantactinospora sp. BB1
KEGG pathway plat00340
Class: Metabolism > Amino acid metabolism

[Modules complete in this genome]
- Histidine biosynthesis, PRPP => histidine (M00026)
